Organism: Stanieria cyanosphaera PCC 7437. Proteins placed by automatic annotation (unreviewed entries).

Sub-pathway: carbamoyl phosphate from L-arginine
Step 1 of 2: arginine deiminase (EC 3.5.3.6). Genes: arcA (Sta7437_1660, K9XRS4)
  L-arginine + H2O = L-citrulline + NH4(+) [RHEA:19597]

Pathway: L-arginine degradation via ADI pathway (amino-acid degradation) in Stanieria cyanosphaera PCC 7437.
